Glutathione metabolism in Marinactinospora thermotolerans DSM 45154

Class: Sulfur metabolism. Proteins placed by automatic annotation (unreviewed entries).

Member: glutathione gamma-glutamate hydrolase (EC 3.4.19.13); gamma-glutamyltransferase (EC 2.3.2.2). Genes: SAMN02745673_00478 (A0A1T4KPN5)
  an S-substituted glutathione + H2O = an S-substituted L-cysteinylglycine + L-glutamate [RHEA:59468]
  glutathione + H2O = L-cysteinylglycine + L-glutamate [RHEA:28807]
  an N-terminal (5-L-glutamyl)-[peptide] + an alpha-amino acid = 5-L-glutamyl amino acid + an N-terminal L-alpha-aminoacyl-[peptide] [RHEA:23904]
